Organism: [Enterobacter] lignolyticus SCF1. Proteins placed by automatic annotation (unreviewed entries).

Other members. Genes: lspA (Entcl_3698, E3GA12)

Pathway: lipoprotein biosynthesis (signal peptide cleavage) (protein modification) in [Enterobacter] lignolyticus SCF1.
